Organism: Sus scrofa

Receptors in cell-cell communication lists:
- ACVR1: listed by ConnectomeDB2025; inferred from the human pair; PMID 32515349
- ACVR1B: listed by ConnectomeDB2025; inferred from the human pair; PMID 11266516, 15196700
- ACVR1C: listed by ConnectomeDB2025; inferred from the human pair; PMID 15196700
- ACVR2A: listed by ConnectomeDB2025; inferred from the human pair; PMID 15196700, 28126904, 35643319, 9872992
- ACVR2B (Activin receptor type-2B): listed by ConnectomeDB2025; inferred from the human pair; PMID 9202237
- BMPR2: listed by ConnectomeDB2025; inferred from the human pair; PMID 28126904, 35643319
- TGFBR3 (Transforming growth factor beta receptor type 3): listed by ConnectomeDB2025; inferred from the human pair; PMID 10746731
- TGFBR3L: listed by ConnectomeDB2025; inferred from the human pair; PMID 34910520

Ligand: INHBB
Protein name: Inhibin beta B chain